Peptidoglycan biosynthesis in Candidatus Methanobinarius endosymbioticus

Class: Cell wall biogenesis. Proteins placed by automatic annotation (unreviewed entries).

Member: lipid II isoglutaminyl synthase (glutamine-hydrolyzing) (EC 6.3.5.13); glutaminase (EC 3.5.1.2). Genes: cobQ_3 (ALNOE001_04660, A0A366ME57)
  beta-D-GlcNAc-(1->4)-Mur2Ac(oyl-L-Ala-gamma-D-Glu-L-Lys-D-Ala-D-Ala)-di-trans,octa-cis-undecaprenyl diphosphate + L-glutamine + ATP + H2O = beta-D-GlcNAc-(1->4)-Mur2Ac(oyl-L-Ala-D-isoglutaminyl-L-Lys-D-Ala-D-Ala)-di-trans,octa-cis-undecaprenyl diphosphate + L-glutamate + ADP + phosphate + H(+) [RHEA:57928]
  L-glutamine + H2O = L-glutamate + NH4(+) [RHEA:15889]
Member: lipid II isoglutaminyl synthase (glutamine-hydrolyzing) (EC 6.3.5.13). Genes: murF_1 (ALNOE001_04650, A0A366MF64)
  beta-D-GlcNAc-(1->4)-Mur2Ac(oyl-L-Ala-gamma-D-Glu-L-Lys-D-Ala-D-Ala)-di-trans,octa-cis-undecaprenyl diphosphate + L-glutamine + ATP + H2O = beta-D-GlcNAc-(1->4)-Mur2Ac(oyl-L-Ala-D-isoglutaminyl-L-Lys-D-Ala-D-Ala)-di-trans,octa-cis-undecaprenyl diphosphate + L-glutamate + ADP + phosphate + H(+) [RHEA:57928]
  beta-D-GlcNAc-(1->4)-Mur2Ac(oyl-L-Ala-gamma-D-Glu-L-Lys-D-Ala-D-Ala)-di-trans,octa-cis-undecaprenyl diphosphate + ATP = beta-D-GlcNAc-(1->4)-Mur2Ac(oyl-L-Ala-gamma-D-O-P-Glu-L-Lys-D-Ala-D-Ala)-di-trans,octa-cis-undecaprenyl diphosphate + ADP [RHEA:59488]
  beta-D-GlcNAc-(1->4)-Mur2Ac(oyl-L-Ala-gamma-D-O-P-Glu-L-Lys-D-Ala-D-Ala)-di-trans,octa-cis-undecaprenyl diphosphate + NH4(+) = beta-D-GlcNAc-(1->4)-Mur2Ac(oyl-L-Ala-D-isoglutaminyl-L-Lys-D-Ala-D-Ala)-di-trans,octa-cis-undecaprenyl diphosphate + phosphate + H(+) [RHEA:57932]
